Organism: Fructilactobacillus lindneri DSM 20690 = JCM 11027. Proteins placed by automatic annotation (unreviewed entries).

Sub-pathway: chorismate from D-erythrose 4-phosphate and phosphoenolpyruvate
Step 5 of 7: shikimate kinase (EC 2.7.1.71). Genes: aroK (IV52_GL000048, A0A0R2K1K2)
  shikimate + ATP = 3-phosphoshikimate + ADP + H(+) [RHEA:13121]
Step 6 of 7: 3-phosphoshikimate 1-carboxyvinyltransferase (EC 2.5.1.19). Genes: aroA (IV52_GL000050, A0A0R2K001)
  3-phosphoshikimate + phosphoenolpyruvate = 5-O-(1-carboxyvinyl)-3-phosphoshikimate + phosphate [RHEA:21256]
Step 7 of 7: chorismate synthase (EC 4.2.3.5). Genes: aroC (IV52_GL000052, A0A0R2JTU2)
  5-O-(1-carboxyvinyl)-3-phosphoshikimate = chorismate + phosphate [RHEA:21020]

Pathway: chorismate biosynthesis (metabolic intermediate biosynthesis) in Fructilactobacillus lindneri DSM 20690 = JCM 11027.
